1,6-anhydro-N-acetylmuramate degradation in Hymenobacter lutimineralis

Class: Amino-sugar metabolism. Proteins placed by automatic annotation (unreviewed entries).

Member: anhydro-N-acetylmuramic acid kinase (EC 2.7.1.170). Genes: anmK (FY528_02385, A0A5D6VBC9)
  1,6-anhydro-N-acetyl-beta-muramate + ATP + H2O = N-acetyl-D-muramate 6-phosphate + ADP + H(+) [RHEA:24952]
